Serotonin biosynthesis in Apaloderma vittatum

Class: Aromatic compound metabolism. Proteins placed by automatic annotation (unreviewed entries).

Sub-pathway: serotonin from L-tryptophan
Step 1 of 2: tryptophan 5-monooxygenase (EC 1.14.16.4). Genes: N311_07035 (A0A091NJR1)
  (6R)-L-erythro-5,6,7,8-tetrahydrobiopterin + L-tryptophan + O2 = 5-hydroxy-L-tryptophan + (4aS,6R)-4a-hydroxy-L-erythro-5,6,7,8-tetrahydrobiopterin [RHEA:16709]
